MapMan bin: Vesicle trafficking > multi-pathway trafficking regulation > clathrin coated vesicle (CCV) machinery > TPLATE cargo co-adaptor complex > component EH
Species: Glycine max
Database: MapMan bin assignment (MapMan store resource 533)
Identifier: 22.5.1.7.7
Parent bin: Vesicle trafficking > multi-pathway trafficking regulation > clathrin coated vesicle (CCV) machinery > TPLATE cargo co-adaptor complex

Genes assigned to this bin (5):
LOC100784075, glyma.02g311400, LOC100793159, LOC100794495, LOC100818930
